A KEGG organism pathway
Organism: Pseudomonas vanderleydeniana (Prokaryotes > Bacteria > other Gammaproteobacteria > Pseudomonas)
Projected from a reference pathway through KEGG orthologs, so not all of it need apply to this organism.

## Reactions
- Daidzin => Daidzein. Daidzin + H2O <=> Daidzein + beta-D-Glucose (R13051, EC 3.2.1.21). Catalysed by beta-glucosidase: bglX (HU752_007920).
- Genistin => Genistein. Genistin + H2O <=> Genistein + beta-D-Glucose (R13052, EC 3.2.1.21). Catalysed by beta-glucosidase: bglX.
- Isoquercitrin => Quercetin. Isoquercitrin + H2O <=> Quercetin + beta-D-Glucose (R13065, EC 3.2.1.21). Catalysed by beta-glucosidase: bglX.
- Naringenin 7-O-beta-D-glucoside => Naringenin. Naringenin 7-O-beta-D-glucoside + H2O <=> Naringenin + beta-D-Glucose (R13081, EC 3.2.1.21). Catalysed by beta-glucosidase: bglX.

The pathway described above: Degradation of flavonoids - Pseudomonas vanderleydeniana
KEGG pathway pvw00946
Class: Metabolism > Biosynthesis of other secondary metabolites
